# Vesicle trafficking > post-Golgi trafficking

Organism: Prasinoderma coloniale
Source: MapMan bin assignment (PLAZA 5.0)

Vesicle trafficking > post-Golgi trafficking > clathrin coated vesicle (CCV) machinery (11):
- PRCOL_00000608
- PRCOL_00002053
- PRCOL_00002182
- PRCOL_00002233
- PRCOL_00003609
- PRCOL_00004580
- PRCOL_00004853
- PRCOL_00005543
- PRCOL_00005938
- PRCOL_00005986
- PRCOL_00006540

Vesicle trafficking > post-Golgi trafficking > coat protein recruiting (7):
PRCOL_00000619, PRCOL_00006059, PRCOL_00003645, PRCOL_00002619, PRCOL_00002725, PRCOL_00002400, PRCOL_00003539

Vesicle trafficking > post-Golgi trafficking > vacuolar protein sorting (2):
PRCOL_00002832, PRCOL_00005894

Vesicle trafficking > post-Golgi trafficking > vesicle tethering (37):
- PRCOL_00000311
- PRCOL_00001035
- PRCOL_00001100
- PRCOL_00001116
- PRCOL_00001544
- PRCOL_00001846
- PRCOL_00001884
- PRCOL_00001893
- PRCOL_00002020
- PRCOL_00002154
- PRCOL_00002227
- PRCOL_00002516
- PRCOL_00002554
- PRCOL_00002861
- PRCOL_00003199
- PRCOL_00003246
- PRCOL_00003254
- PRCOL_00003658
- PRCOL_00003805
- PRCOL_00003915
- PRCOL_00004484
- PRCOL_00004525
- PRCOL_00004542
- PRCOL_00005062
- PRCOL_00005416
- PRCOL_00005576
- PRCOL_00005675
- PRCOL_00006036
- PRCOL_00006070
- PRCOL_00006122
- PRCOL_00006226
- PRCOL_00006472
- PRCOL_00006500
- PRCOL_00006551
- PRCOL_00006567
- PRCOL_00006719
- PRCOL_00006886

Vesicle trafficking > post-Golgi trafficking > target membrane fusion (25):
- PRCOL_00000207
- PRCOL_00000446
- PRCOL_00001687
- PRCOL_00001816
- PRCOL_00002081
- PRCOL_00002098
- PRCOL_00002322
- PRCOL_00002408
- PRCOL_00002750
- PRCOL_00002987
- PRCOL_00002992
- PRCOL_00002993
- PRCOL_00003303
- PRCOL_00003824
- PRCOL_00003995
- PRCOL_00004017
- PRCOL_00004050
- PRCOL_00004327
- PRCOL_00004338
- PRCOL_00004763
- PRCOL_00005815
- PRCOL_00006355
- PRCOL_00006375
- PRCOL_00006633
- PRCOL_00006690

Identifier: 22.3
Parent bin: Vesicle trafficking
Child terms with annotated genes: Vesicle trafficking > post-Golgi trafficking > clathrin coated vesicle (CCV) machinery (11); Vesicle trafficking > post-Golgi trafficking > coat protein recruiting (7); Vesicle trafficking > post-Golgi trafficking > vacuolar protein sorting (2); Vesicle trafficking > post-Golgi trafficking > vesicle tethering (37); Vesicle trafficking > post-Golgi trafficking > target membrane fusion (25)
